A KEGG organism pathway
Organism: Wenzhouxiangella marina (Prokaryotes > Bacteria > other Gammaproteobacteria > Wenzhouxiangella)
The steps and any description are KEGG's general ones. This genome's genes are matched to them by orthology.
Only part of this genome's gene assignments is listed here.

Reaction sequence 1:
1. L-Glutamate => L-Glutamyl 5-phosphate. ATP + L-Glutamate <=> ADP + L-Glutamyl 5-phosphate (R00239, EC 2.7.2.11). Catalysed by glutamate 5-kinase: WM2015_946.
2. L-Glutamyl 5-phosphate => L-Glutamate 5-semialdehyde. L-Glutamate 5-semialdehyde + Orthophosphate + NADP+ <=> L-Glutamyl 5-phosphate + NADPH + H+ (R03313, EC 1.2.1.41). Catalysed by glutamate-5-semialdehyde dehydrogenase: WM2015_960.
3. L-Glutamate 5-semialdehyde <=> (S)-1-Pyrroline-5-carboxylate. L-Glutamate 5-semialdehyde <=> (S)-1-Pyrroline-5-carboxylate + H2O (R03314). Non-enzymatic.
4. (S)-1-Pyrroline-5-carboxylate <=> L-Proline. L-Proline + NADP+ <=> (S)-1-Pyrroline-5-carboxylate + NADPH + H+ (R01251, EC 1.5.1.2). Catalysed by pyrroline-5-carboxylate reductase: WM2015_2713.

Reaction sequence 2:
1. L-Proline => (S)-1-Pyrroline-5-carboxylate. L-Proline + Quinone <=> (S)-1-Pyrroline-5-carboxylate + Hydroquinone (R01253, EC 1.5.5.2). Catalysed by RHH-type transcriptional regulator, proline utilization regulon repressor / proline dehydrogenase / delta 1-pyrroline-5-carboxylate dehydrogenase: WM2015_1591.
2. (S)-1-Pyrroline-5-carboxylate <=> L-Glutamate 5-semialdehyde. L-Glutamate 5-semialdehyde <=> (S)-1-Pyrroline-5-carboxylate + H2O (R03314). Non-enzymatic.
3. L-Glutamate 5-semialdehyde => L-Glutamate. L-Glutamate 5-semialdehyde + NADP+ + H2O <=> L-Glutamate + NADPH + H+ (R13148, EC 1.2.1.88). Catalysed by RHH-type transcriptional regulator, proline utilization regulon repressor / proline dehydrogenase / delta 1-pyrroline-5-carboxylate dehydrogenase: WM2015_1591.

Reaction sequence 3 (genes listed for only part of it):
1. L-Arginine => Agmatine. L-Arginine <=> Agmatine + CO2 (R00566, EC 4.1.1.19). Catalysed by arginine decarboxylase: WM2015_2958.
2. Agmatine => Putrescine. Reaction R01157.
3. New starting compound: S-Adenosyl-L-methionine => S-Adenosylmethioninamine. S-Adenosyl-L-methionine + H+ <=> S-Adenosylmethioninamine + CO2 (R00178, EC 4.1.1.50). Catalysed by S-adenosylmethionine decarboxylase: WM2015_539.
4. S-Adenosylmethioninamine + Putrescine => Spermidine. S-Adenosylmethioninamine + Putrescine <=> 5'-Methylthioadenosine + Spermidine (R01920, EC 2.5.1.16). Catalysed by spermidine synthase: WM2015_2957.

Further reactions:
* N4-Acetylaminobutanal => 4-Acetamidobutanoate. N4-Acetylaminobutanal + NAD+ + H2O <=> 4-Acetamidobutanoate + NADH + H+ (R05050, EC 1.2.1.3). Catalysed by aldehyde dehydrogenase (NAD+): WM2015_1981.
* (S)-1-Pyrroline-5-carboxylate <=> L-Proline. L-Proline + NAD+ <=> (S)-1-Pyrroline-5-carboxylate + NADH + H+ (R01248, EC 1.5.1.2). Catalysed by pyrroline-5-carboxylate reductase: WM2015_2713.
* N-Carbamoylputrescine => Putrescine. N-Carbamoylputrescine + H2O <=> Putrescine + CO2 + Ammonia (R01152, EC 3.5.1.53). Catalysed by N-carbamoylputrescine amidase: WM2015_1535.
* 4-Aminobutyraldehyde => 4-Aminobutanoate. 4-Aminobutyraldehyde + NADP+ + H2O <=> 4-Aminobutanoate + NADPH + H+ (R01986, EC 1.2.1.3). Catalysed by aldehyde dehydrogenase (NAD+): WM2015_1981.
* 4-Aminobutyraldehyde => 4-Aminobutanoate. 4-Aminobutyraldehyde + NAD+ + H2O <=> 4-Aminobutanoate + NADH + H+ (R02549, EC 1.2.1.3). Catalysed by aldehyde dehydrogenase (NAD+): WM2015_1981.
* Creatinine <=> Creatine. Creatinine + H2O <=> Creatine (R01884, EC 3.5.2.10). Catalysed by creatinine amidohydrolase: WM2015_2948, WM2015_2998.
* L-Glutamate 5-semialdehyde => L-Glutamate. L-Glutamate 5-semialdehyde + NAD+ + H2O <=> L-Glutamate + NADH + H+ (R00245, EC 1.2.1.88). Catalysed by RHH-type transcriptional regulator, proline utilization regulon repressor / proline dehydrogenase / delta 1-pyrroline-5-carboxylate dehydrogenase: WM2015_1591.
* (S)-1-Pyrroline-5-carboxylate => L-Glutamate. (S)-1-Pyrroline-5-carboxylate + NAD+ + 2 H2O <=> L-Glutamate + NADH + H+ (R00707, EC 1.2.1.88). Catalysed by RHH-type transcriptional regulator, proline utilization regulon repressor / proline dehydrogenase / delta 1-pyrroline-5-carboxylate dehydrogenase: WM2015_1591.
* L-1-Pyrroline-3-hydroxy-5-carboxylate => Hydroxyproline. Hydroxyproline + NAD+ <=> L-1-Pyrroline-3-hydroxy-5-carboxylate + NADH + H+ (R03291, EC 1.5.1.2). Catalysed by pyrroline-5-carboxylate reductase: WM2015_2713.
* L-1-Pyrroline-3-hydroxy-5-carboxylate => Hydroxyproline. Hydroxyproline + NADP+ <=> L-1-Pyrroline-3-hydroxy-5-carboxylate + NADPH + H+ (R03293, EC 1.5.1.2). Catalysed by pyrroline-5-carboxylate reductase: WM2015_2713.
* L-4-Hydroxyglutamate semialdehyde => L-erythro-4-Hydroxyglutamate. L-erythro-4-Hydroxyglutamate + NADH + H+ <=> L-4-Hydroxyglutamate semialdehyde + NAD+ + H2O (R05051, EC 1.2.1.88). Catalysed by RHH-type transcriptional regulator, proline utilization regulon repressor / proline dehydrogenase / delta 1-pyrroline-5-carboxylate dehydrogenase: WM2015_1591.
* L-erythro-4-Hydroxyglutamate => (4R)-4-Hydroxy-2-oxoglutarate. L-erythro-4-Hydroxyglutamate + 2-Oxoglutarate <=> (4R)-4-Hydroxy-2-oxoglutarate + L-Glutamate (R05052, EC 2.6.1.1). Catalysed by aspartate aminotransferase: WM2015_1966.
* L-1-Pyrroline-3-hydroxy-5-carboxylate => L-erythro-4-Hydroxyglutamate. L-1-Pyrroline-3-hydroxy-5-carboxylate + NAD+ + 2 H2O <=> L-erythro-4-Hydroxyglutamate + NADH + H+ (R04444, EC 1.2.1.88). Catalysed by RHH-type transcriptional regulator, proline utilization regulon repressor / proline dehydrogenase / delta 1-pyrroline-5-carboxylate dehydrogenase: WM2015_1591.
* L-1-Pyrroline-3-hydroxy-5-carboxylate => L-erythro-4-Hydroxyglutamate. L-1-Pyrroline-3-hydroxy-5-carboxylate + NADP+ + 2 H2O <=> L-erythro-4-Hydroxyglutamate + NADPH + H+ (R04445, EC 1.2.1.88). Catalysed by RHH-type transcriptional regulator, proline utilization regulon repressor / proline dehydrogenase / delta 1-pyrroline-5-carboxylate dehydrogenase: WM2015_1591.
* Peptide => L-Proline. Peptide + H2O <=> L-Proline + Peptide (R00135, EC 3.4.11.5). Catalysed by proline iminopeptidase: WM2015_333.

Name of this pathway: Arginine and proline metabolism - Wenzhouxiangella marina
KEGG pathway wma00330
Class: Metabolism > Amino acid metabolism

Modules complete in this genome:
* Proline biosynthesis, glutamate => proline (M00015)
* Proline degradation, proline => glutamate (M00970)
